Hexose metabolism in Pontibacter flavimaris

Class: Carbohydrate metabolism. Proteins placed by automatic annotation (unreviewed entries).

Member: aldose 1-epimerase (EC 5.1.3.3). Genes: A3841_18595 (A0A1Q5PDW1)
  alpha-D-glucose = beta-D-glucose [RHEA:10264]
